Organism: Triticum aestivum
Source: MapMan bin assignment (PLAZA 5.0)

Genes assigned to this bin (3):
- LOC123062644 (actin-related protein 2)
- LOC123071467 (actin-related protein 2)
- LOC123079803 (actin-related protein 2)

MapMan bin: Cytoskeleton organisation > microfilament network > actin polymerisation > Arp2/3 actin polymerization initiation complex > component Arp2
Identifier: 20.2.2.1.1
Parent bin: Cytoskeleton organisation > microfilament network > actin polymerisation > Arp2/3 actin polymerization initiation complex
